# Lacticaseibacillus paracasei HM1

Carbohydrate-active enzymes of this genome, by CAZy family (locus or protein name [GenBank protein]).
Taxonomy ID: 1597
Lineage: cellular organisms; Bacteria; Bacillati; Bacillota; Bacilli; Lactobacillales; Lactobacillaceae; Lacticaseibacillus
Glycoside Hydrolases (GH) in 28 proteins; GlycosylTransferases (GT) in 21 proteins; Polysaccharide Lyases (PL) in 2 proteins; Carbohydrate Esterases (CE) in 2 proteins; Carbohydrate-Binding Modules (CBM) in 3 proteins

GH1 (3): J9325_09735 [QTX17493.1]; J9325_07915 [QTX17180.1]; J9325_01970 [QTX18439.1]
GH3 (1): J9325_03055 [QTX18630.1]
GH4 (1): J9325_11995 [QTX17899.1]
GH13 (5): J9325_09325 [QTX17419.1]; J9325_09010 [QTX17367.1]; J9325_02710 (TreC) [QTX18564.1]; J9325_04225 [QTX18842.1]; J9325_01790 [QTX19275.1]
GH20 (1): J9325_01365 [QTX18340.1]
GH25 (2): J9325_01720 [QTX18395.1]; J9325_04670 [QTX18925.1]
GH29 (2): J9325_08105 [QTX17214.1]; J9325_12300 [QTX17949.1]
GH31 (1): J9325_01780 [QTX18405.1]
GH32 (2): J9325_09345 [QTX17421.1]; J9325_02495 [QTX19281.1]
GH36 (2): J9325_09225 [QTX17403.1]; J9325_04505 [QTX18895.1]
GH65 (1): J9325_04235 [QTX18843.1]
GH73 (1): J9325_04845 [QTX18957.1]
GH88 (1): J9325_11920 [QTX17886.1]
GH136 (1): J9325_11880 [QTX19338.1]
GH170 (2): J9325_12605 [QTX18009.1]; J9325_09205 [QTX17399.1]
GHnc (1): J9325_02365 [QTX18508.1]
GT2 (6): J9325_08925 [QTX17352.1]; J9325_11970 [QTX17894.1]; J9325_04750 [QTX18940.1]; J9325_03090 [QTX18636.1]; J9325_01215 [QTX18311.1]; J9325_04815 [QTX18951.1]
GT4 (5): J9325_12810 [QTX18048.1]; J9325_03655 [QTX18742.1]; J9325_03785 [QTX18762.1]; J9325_03790 [QTX18763.1]; J9325_03650 [QTX18741.1]
GT5 (1): J9325_09020 (GlgA) [QTX17369.1]
GT8 (2): J9325_04495 [QTX18893.1]; J9325_04490 [QTX18892.1]
GT28 (1): J9325_05525 (MurG) [QTX19082.1]
GT35 (1): J9325_09015 [QTX17368.1]
GT51 (3): J9325_06505 [QTX16917.1]; J9325_07660 [QTX17132.1]; J9325_03555 [QTX18722.1]
GT119 (2): J9325_05725 [QTX19296.1]; J9325_05070 [QTX19000.1]
PL8 (1): J9325_12010 [QTX17900.1]
PL12 (1): J9325_11890 [QTX17880.1]
CE4 (1): J9325_08895 [QTX17348.1]
CE9 (1): J9325_08055 (NagA) [QTX17205.1]
CBM48+GH13 (1): J9325_09035 (GlgB) [QTX17372.1]
CBM50 (2): J9325_08510 [QTX17284.1]; J9325_06005 [QTX19174.1]